Glycine, serine and threonine metabolism - Acinetobacter wuhouensis
KEGG pathway awu00260
Organism: Acinetobacter wuhouensis (Prokaryotes > Bacteria > other Gammaproteobacteria > Acinetobacter)
Projected from a reference pathway through KEGG orthologs, so not all of it need apply to this organism.
Class: Metabolism > Amino acid metabolism

[Threonine biosynthesis, aspartate => homoserine => threonine (module M00018, complete in this genome)]
(1) L-Aspartate => 4-Phospho-L-aspartate. ATP + L-Aspartate <=> ADP + 4-Phospho-L-aspartate (R00480, EC 2.7.2.4). Catalysed by aspartate kinase: BEN71_08280.
(2) 4-Phospho-L-aspartate => L-Aspartate 4-semialdehyde. L-Aspartate 4-semialdehyde + Orthophosphate + NADP+ <=> 4-Phospho-L-aspartate + NADPH + H+ (R02291, EC 1.2.1.11). Catalysed by aspartate-semialdehyde dehydrogenase: asd (BEN71_02940).
(3) L-Aspartate 4-semialdehyde <=> L-Homoserine. L-Homoserine + NAD+ <=> L-Aspartate 4-semialdehyde + NADH + H+ (R01773, EC 1.1.1.3). Catalysed by homoserine dehydrogenase: BEN71_01995. Alternatively: L-Homoserine + NADP+ <=> L-Aspartate 4-semialdehyde + NADPH + H+ (R01775, EC 1.1.1.3). Catalysed by homoserine dehydrogenase: BEN71_01995.
(4) L-Homoserine => O-Phospho-L-homoserine. ATP + L-Homoserine <=> ADP + O-Phospho-L-homoserine (R01771, EC 2.7.1.39). Catalysed by phosphoserine / homoserine phosphotransferase: thrH (BEN71_05175); homoserine kinase type II: BEN71_17505.
(5) O-Phospho-L-homoserine => L-Threonine. O-Phospho-L-homoserine + H2O <=> L-Threonine + Orthophosphate (R01466, EC 4.2.3.1). Catalysed by threonine synthase: BEN71_01990.

[Serine biosynthesis, glycerate-3P => serine (module M00020, complete in this genome)]
(1) 3-Phospho-D-glycerate <=> 3-Phosphonooxypyruvate. 3-Phospho-D-glycerate + NAD+ <=> 3-Phosphonooxypyruvate + NADH + H+ (R01513, EC 1.1.1.95). Catalysed by D-3-phosphoglycerate dehydrogenase / 2-oxoglutarate reductase: BEN71_17115.
(2) 3-Phosphonooxypyruvate <=> O-Phospho-L-serine. O-Phospho-L-serine + 2-Oxoglutarate <=> 3-Phosphonooxypyruvate + L-Glutamate (R04173, EC 2.6.1.52). Catalysed by phosphoserine aminotransferase: BEN71_07905.
(3) O-Phospho-L-serine => L-Serine. O-Phospho-L-serine + H2O <=> L-Serine + Orthophosphate (R00582, EC 3.1.3.3). Catalysed by phosphoserine phosphatase: serB (BEN71_01100); phosphoserine / homoserine phosphotransferase: thrH.

[Further reactions]
- L-Aspartate 4-semialdehyde => L-2,4-Diaminobutanoate. L-Glutamate + L-Aspartate 4-semialdehyde <=> 2-Oxoglutarate + L-2,4-Diaminobutanoate (R06977, EC 2.6.1.76). Catalysed by diaminobutyrate-2-oxoglutarate transaminase: BEN71_12740.
- Glycine <=> L-Serine. 5,10-Methylenetetrahydrofolate + Glycine + H2O <=> Tetrahydrofolate + L-Serine (R00945, EC 2.1.2.1). Catalysed by glycine hydroxymethyltransferase: BEN71_12900.
- L-Serine => Pyruvate. L-Serine <=> Pyruvate + Ammonia (R00220, EC 4.3.1.19). Catalysed by threonine dehydratase: ilvA (BEN71_11405).
- Dihydrolipoylprotein => Lipoylprotein. Dihydrolipoylprotein + NAD+ <=> Lipoylprotein + NADH + H+ (R03815, EC 1.8.1.4). Catalysed by dihydrolipoyl dehydrogenase: BEN71_03300, lpdA (BEN71_13150), lpdA (BEN71_13630).
- L-2,4-Diaminobutanoate => 1,3-Diaminopropane. L-2,4-Diaminobutanoate <=> 1,3-Diaminopropane + CO2 (R07650, EC 4.1.1.86). Catalysed by L-2,4-diaminobutyrate decarboxylase: BEN71_12735.
- L-Threonine => 2-Oxobutanoate. L-Threonine <=> 2-Oxobutanoate + Ammonia (R00996, EC 4.3.1.19). Catalysed by threonine dehydratase: ilvA.
- L-Serine => Phosphatidylserine. CDP-diacylglycerol + L-Serine <=> CMP + Phosphatidylserine (R01800, EC 2.7.8.8). Catalysed by CDP-diacylglycerol---serine O-phosphatidyltransferase: pssA (BEN71_03260).
- L-Serine => L-Tryptophan. L-Serine + Indoleglycerol phosphate <=> L-Tryptophan + D-Glyceraldehyde 3-phosphate + H2O (R02722, EC 4.2.1.20). Catalysed by tryptophan synthase alpha chain: BEN71_15370; tryptophan synthase beta chain: trpB (BEN71_11725), trpB (BEN71_15875).
- D-Glycerate <=> Hydroxypyruvate. D-Glycerate + NAD+ <=> Hydroxypyruvate + NADH + H+ (R01388, EC 1.1.1.29, 1.1.1.81). Catalysed by glycerate dehydrogenase: BEN71_02565; glyoxylate/hydroxypyruvate/2-ketogluconate reductase: BEN71_12040.
- D-Glycerate <=> Hydroxypyruvate. D-Glycerate + NADP+ <=> Hydroxypyruvate + NADPH + H+ (R01392, EC 1.1.1.79, 1.1.1.81). Catalysed by glyoxylate/hydroxypyruvate/2-ketogluconate reductase: BEN71_12040.
- D-Glycerate => 2-Phospho-D-glycerate. D-Glycerate + ATP <=> 2-Phospho-D-glycerate + ADP (R08572, EC 2.7.1.165). Catalysed by glycerate 2-kinase: BEN71_03030.
- 2-Phospho-D-glycerate <=> 3-Phospho-D-glycerate (R01518, EC 5.4.2.12). Catalysed by 2,3-bisphosphoglycerate-independent phosphoglycerate mutase: BEN71_01960.

[Other genes on the map]
- gcvH (BEN71_10025): glycine cleavage system protein GcvH [K02437]

[Modules complete in this genome]
- Serine biosynthesis, glycerate-3P => serine (M00020)
- Threonine biosynthesis, aspartate => homoserine => threonine (M00018)
